One subsystem of EMBL GEMs Saccharomonospora marina XMU15, a genome-scale metabolic model of Saccharomonospora marina XMU15: 66 reactions and 20 genes.
The model file names no subsystems; reactions are grouped by the subsystem or pathway that their identifiers have in BiGG, VMH, KEGG or MetaCyc, so a group may be only a fragment of its pathway.

reaction | equation | compartment | EC | gene rule | PMID
2-acyl-glycerophospho-ethanolamine acyltransferase (n-C12:0) | 2-Acyl-sn-glycero-3-phosphoethanolamine (n-C12:0) + ATP + Dodecanoate (n-C12:0) -> AMP + Phosphatidylethanolamine (didodecanoyl, n-C12:0) + Diphosphate | cytosol | - | WP_083840828.1 | -
2-acyl-glycerophospho-ethanolamine acyltransferase (n-C14:0) | 2-Acyl-sn-glycero-3-phosphoethanolamine (n-C14:0) + ATP + Tetradecanoate (n-C14:0) -> AMP + Phosphatidylethanolamine (ditetradecanoyl, n-C14:0) + Diphosphate | cytosol | - | WP_083840828.1 | -
2-acyl-glycerophospho-ethanolamine acyltransferase (n-C14:1) | 2-Acyl-sn-glycero-3-phosphoethanolamine (n-C14:1) + ATP + Tetradecenoate (n-C14:1) -> AMP + Phosphatidylethanolamine (ditetradec-7-enoyl, n-C14:1) + Diphosphate | cytosol | - | WP_083840828.1 | -
2-acyl-glycerophospho-ethanolamine acyltransferase (n-C16:1) | 2-Acyl-sn-glycero-3-phosphoethanolamine (n-C16:1) + ATP + Hexadecenoate (n-C16:1) -> AMP + Phosphatidylethanolamine (dihexadec-9enoyl, n-C16:1) + Diphosphate | cytosol | - | WP_083840828.1 | -
2-acyl-glycerophospho-glycerol acyltransferase (n-C12:0) | 2-Acyl-sn-glycero-3-phosphoglycerol (n-C12:0) + ATP + Dodecanoate (n-C12:0) -> AMP + Phosphatidylglycerol (didodecanoyl, n-C12:0) + Diphosphate | cytosol | - | WP_083840828.1 | -
2-acyl-glycerophospho-glycerol acyltransferase (n-C14:0) | 2-Acyl-sn-glycero-3-phosphoglycerol (n-C14:0) + ATP + Tetradecanoate (n-C14:0) -> AMP + Phosphatidylglycerol (ditetradecanoyl, n-C14:0) + Diphosphate | cytosol | - | WP_083840828.1 | -
2-acyl-glycerophospho-glycerol acyltransferase (n-C14:1) | 2-Acyl-sn-glycero-3-phosphoglycerol (n-C14:1) + ATP + Tetradecenoate (n-C14:1) -> AMP + Phosphatidylglycerol (ditetradec-7-enoyl, n-C14:1) + Diphosphate | cytosol | - | WP_083840828.1 | -
2-acyl-glycerophospho-glycerol acyltransferase (n-C16:1) | 2-Acyl-sn-glycero-3-phosphoglycerol (n-C16:1) + ATP + Hexadecenoate (n-C16:1) -> AMP + Phosphatidylglycerol (dihexadec-9-enoyl, n-C16:1) + Diphosphate | cytosol | - | WP_083840828.1 | -
Acyl-(acyl carrier protein):phosphate acyltransferase (C18:0) | H+ + Octadecanoyl-ACP (n-C18:0ACP) + Phosphate -> Acyl carrier protein + Octadecanoyl-phosphate (n-C18:0) | cytosol | - | - | -
Acylphosphatase (C18:0) | H2O + Octadecanoyl-phosphate (n-C18:0) -> 2 H+ + Octadecanoate (n-C18:0) + Phosphate | cytosol | - | WP_040926145.1 | -
2-acyl-glycerophospho-ethanolamine acyltransferase (n-C18:0) | 2-Acyl-sn-glycero-3-phosphoethanolamine (n-C18:0) + ATP + Octadecanoate (n-C18:0) -> AMP + Phosphatidylethanolamine (dioctadecanoyl, n-C18:0) + Diphosphate | cytosol | 2.3.1.40 | WP_083840828.1 | -
2-acyl-glycerophospho-glycerol acyltransferase (n-C18:0) | 2-Acyl-sn-glycero-3-phosphoglycerol (n-C18:0) + ATP + Octadecanoate (n-C18:0) -> AMP + Phosphatidylglycerol (dioctadecanoyl, n-C18:0) + Diphosphate | cytosol | - | WP_083840828.1 | -
Acyl-(acyl carrier protein):phosphate acyltransferase (C18:1) | H+ + Cis-octadec-11-enoyl-[acyl-carrier protein] (n-C18:1) + Phosphate -> Acyl carrier protein + Octadecanoyl-phosphate (n-C18:1) | cytosol | - | - | -
Acylphosphatase (C18:1) | H2O + Octadecanoyl-phosphate (n-C18:1) -> 2 H+ + Octadecenoate (n-C18:1) + Phosphate | cytosol | - | WP_040926145.1 | -
2-acyl-glycerophospho-ethanolamine acyltransferase (n-C18:1) | 2-Acyl-sn-glycero-3-phosphoethanolamine (n-C18:1) + ATP + Octadecenoate (n-C18:1) -> AMP + Phosphatidylethanolamine (dioctadec-11-enoyl, n-C18:1) + Diphosphate | cytosol | - | WP_083840828.1 | -
2-acyl-glycerophospho-glycerol acyltransferase (n-C18:1) | 2-Acyl-sn-glycero-3-phosphoglycerol (n-C18:1) + ATP + Octadecenoate (n-C18:1) -> AMP + Phosphatidylglycerol (dioctadec-11-enoyl, n-C18:1) + Diphosphate | cytosol | - | WP_083840828.1 | -
Diacylglycerol kinase (n-C12:0) | 1,2-Diacyl-sn-glycerol (didodecanoyl, n-C12:0) + ATP -> ADP + H+ + 1,2-didodecanoyl-sn-glycerol 3-phosphate | cytosol | - | WP_009155911.1 | -
Diacylglycerol kinase (n-C14:0) | 1,2-Diacyl-sn-glycerol (ditetradecanoyl, n-C14:0) + ATP -> ADP + H+ + 1,2-ditetradecanoyl-sn-glycerol 3-phosphate | cytosol | - | WP_009155911.1 | -
Diacylglycerol kinase (n-C14:1) | 1,2-Diacyl-sn-glycerol (ditetradec-7-enoyl, n-C14:1) + ATP -> ADP + H+ + 1,2-ditetradec-7-enoyl-sn-glycerol 3-phosphate | cytosol | - | WP_009155911.1 | -
Diacylglycerol kinase (n-C16:0) | 1,2-Diacyl-sn-glycerol (dihexadecanoyl, n-C16:0) + ATP -> ADP + H+ + 1,2-dihexadecanoyl-sn-glycerol 3-phosphate | cytosol | 2.7.1.107 | WP_009152212.1 or WP_009155911.1 | -
CDP-diacylglycerol synthetase (n-C16:0) | CTP + H+ + 1,2-dihexadecanoyl-sn-glycerol 3-phosphate -> CDP-1,2-dihexadecanoylglycerol + Diphosphate | cytosol | 2.7.7.41 | WP_009153045.1 | -
Phosphatidylglycerol synthase (n-C16:0) | CDP-1,2-dihexadecanoylglycerol + Glycerol 3-phosphate -> CMP + H+ + Phosphatidylglycerophosphate (dihexadecanoyl, n-C16:0) | cytosol | 2.7.8.5 | WP_009153793.1 or WP_009154397.1 | -
Phosphatidylserine syntase (n-C16:0) | CDP-1,2-dihexadecanoylglycerol + L-Serine -> CMP + H+ + Phosphatidylserine (dihexadecanoyl, n-C16:0) | cytosol | 2.7.8.8 | WP_009156360.1 | -
Phosphatidylserine decarboxylase (n-C16:0) | H+ + Phosphatidylserine (dihexadecanoyl, n-C16:0) -> CO2 + Phosphatidylethanolamine (dihexadecanoyl, n-C16:0) | cytosol | 4.1.1.65 | WP_009156359.1 | -
Diacylglycerol kinase (n-C16:1) | 1,2-Diacyl-sn-glycerol (dihexadec-9-enoyl, n-C16:1) + ATP -> ADP + H+ + 1,2-dihexadec-9-enoyl-sn-glycerol 3-phosphate | cytosol | - | WP_009155911.1 | -
Diacylglycerol kinase (n-C18:0) | 1,2-Diacyl-sn-glycerol (dioctadecanoyl, n-C18:0) + ATP -> ADP + H+ + 1,2-dioctadecanoyl-sn-glycerol 3-phosphate | cytosol | - | WP_009155911.1 | -
CDP-diacylglycerol synthetase (n-C18:0) | CTP + H+ + 1,2-dioctadecanoyl-sn-glycerol 3-phosphate -> CDP-1,2-dioctadecanoylglycerol + Diphosphate | cytosol | 2.7.7.41 | - | -
Phosphatidylserine syntase (n-C18:0) | CDP-1,2-dioctadecanoylglycerol + L-Serine -> CMP + H+ + Phosphatidylserine (dioctadecanoyl, n-C18:0) | cytosol | 2.7.8.8 | WP_009156360.1 | -
Phosphatidylserine decarboxylase (n-C18:0) | H+ + Phosphatidylserine (dioctadecanoyl, n-C18:0) -> CO2 + Phosphatidylethanolamine (dioctadecanoyl, n-C18:0) | cytosol | 4.1.1.65 | WP_009156359.1 | -
Lysophospholipase L2 (2-acylglycerophosphoethanolamine, n-C16:0) | 2-Acyl-sn-glycero-3-phosphoethanolamine (n-C16:0) + H2O -> Sn-Glycero-3-phosphoethanolamine + H+ + Hexadecanoate (n-C16:0) | cytosol | 3.1.1.5 | - | -
Glycerophosphodiester phosphodiesterase (Glycerophosphoethanolamine) | Sn-Glycero-3-phosphoethanolamine + H2O -> Ethanolamine + Glycerol 3-phosphate + H+ | cytosol | 3.1.4.46 | WP_009154488.1 or WP_009155647.1 or WP_009157090.1 or WP_009157195.1 | -
Glycerol-3-phosphate acyltransferase (C16:0) | Glycerol 3-phosphate + Palmitoyl-ACP (n-C16:0ACP) -> 1-hexadecanoyl-sn-glycerol 3-phosphate + Acyl carrier protein | cytosol | 2.3.1.15 | - | -
1-hexadecanoyl-sn-glycerol 3-phosphate O-acyltransferase (n-C16:0) | 1-hexadecanoyl-sn-glycerol 3-phosphate + Palmitoyl-ACP (n-C16:0ACP) -> Acyl carrier protein + 1,2-dihexadecanoyl-sn-glycerol 3-phosphate | cytosol | 2.3.1.51 | WP_009153829.1 or WP_009155047.1 or WP_009155449.1 | -
Glycerol-3-phosphate acyltransferase (C18:0) | Glycerol 3-phosphate + Octadecanoyl-ACP (n-C18:0ACP) -> 1-octadecanoyl-sn-glycerol 3-phosphate + Acyl carrier protein | cytosol | 2.3.1.15 | - | -
1-octadecanoyl-sn-glycerol 3-phosphate O-acyltransferase (n-C18:0) | 1-octadecanoyl-sn-glycerol 3-phosphate + Octadecanoyl-ACP (n-C18:0ACP) -> Acyl carrier protein + 1,2-dioctadecanoyl-sn-glycerol 3-phosphate | cytosol | 2.3.1.51 | WP_009155047.1 or WP_009155449.1 | -
Glycerol-3-phosphate dehydrogenase (NAD) | Glycerol 3-phosphate + NAD+ <-> Dihydroxyacetone phosphate + H+ + NADH | cytosol | 1.1.1.94 | WP_009152043.1 or WP_009152953.1 or WP_009156268.1 or WP_085977910.1 | -
2-acyl-glycerophospho-ethanolamine acyltransferase (n-C16:0) | 2-Acyl-sn-glycero-3-phosphoethanolamine (n-C16:0) + ATP + Hexadecanoate (n-C16:0) -> AMP + Phosphatidylethanolamine (dihexadecanoyl, n-C16:0) + Diphosphate | cytosol | 2.3.1.40 | WP_083840828.1 | -
2-acyl-glycerophospho-glycerol acyltransferase (n-C16:0) | 2-Acyl-sn-glycero-3-phosphoglycerol (n-C16:0) + ATP + Hexadecanoate (n-C16:0) -> AMP + Phosphatidylglycerol (dihexadecanoyl, n-C16:0) + Diphosphate | cytosol | - | WP_083840828.1 | -
Lysophospholipase L2 (2-acylglycerophosphoethanolamine, n-C18:0) | 2-Acyl-sn-glycero-3-phosphoethanolamine (n-C18:0) + H2O -> Sn-Glycero-3-phosphoethanolamine + H+ + Octadecanoate (n-C18:0) | cytosol | 3.1.1.5 | - | -
Lysophospholipase L2 (2-acylglycerophosphoglycerol, n-C16:0) | 2-Acyl-sn-glycero-3-phosphoglycerol (n-C16:0) + H2O -> Glycerophosphoglycerol + H+ + Hexadecanoate (n-C16:0) | cytosol | - | - | -
Glycerophosphodiester phosphodiesterase (Glycerophosphoglycerol) | Glycerophosphoglycerol + H2O -> Glycerol + Glycerol 3-phosphate + H+ | cytosol | 3.1.4.46 | WP_009155647.1 or WP_009157195.1 | -
Phosphatidate phosphatase (periplasmic, n-C12:0) | H2O + 1,2-didodecanoyl-sn-glycerol 3-phosphate -> 1,2-Diacyl-sn-glycerol (didodecanoyl, n-C12:0) + Phosphate | periplasm | - | - | -
Phosphatidate phosphatase (periplasmic, n-C14:0) | H2O + 1,2-ditetradecanoyl-sn-glycerol 3-phosphate -> 1,2-Diacyl-sn-glycerol (ditetradecanoyl, n-C14:0) + Phosphate | periplasm | - | - | -
Phosphatidate phosphatase (periplasmic, n-C14:1) | H2O + 1,2-ditetradec-7-enoyl-sn-glycerol 3-phosphate -> 1,2-Diacyl-sn-glycerol (ditetradec-7-enoyl, n-C14:1) + Phosphate | periplasm | - | - | -
Phosphatidate phosphatase (periplasmic, n-C16:0) | H2O + 1,2-dihexadecanoyl-sn-glycerol 3-phosphate -> 1,2-Diacyl-sn-glycerol (dihexadecanoyl, n-C16:0) + Phosphate | periplasm | 3.1.3.4 | - | -
Phosphatidate phosphatase (periplasmic, n-C16:1) | H2O + 1,2-dihexadec-9-enoyl-sn-glycerol 3-phosphate -> 1,2-Diacyl-sn-glycerol (dihexadec-9-enoyl, n-C16:1) + Phosphate | periplasm | - | - | -
Phosphatidate phosphatase (periplasmic, n-C18:0) | H2O + 1,2-dioctadecanoyl-sn-glycerol 3-phosphate -> 1,2-Diacyl-sn-glycerol (dioctadecanoyl, n-C18:0) + Phosphate | periplasm | - | - | -
Phosphatidylglycerol phosphate phosphatase (periplasm, n-C16:0) | H2O + Phosphatidylglycerophosphate (dihexadecanoyl, n-C16:0) -> Phosphatidylglycerol (dihexadecanoyl, n-C16:0) + Phosphate | periplasm | 3.1.3.27 | - | -
Phospholipase A1 (phosphatidylglycerol, n-C16:0) (periplasm) | H2O + Phosphatidylglycerol (dihexadecanoyl, n-C16:0) -> 2-Acyl-sn-glycero-3-phosphoglycerol (n-C16:0) + H+ + Hexadecanoate (n-C16:0) | periplasm | - | - | -
Phospholipase A1 (phosphatidylethanolamine, n-C12:0) (periplasm) | H2O + Phosphatidylethanolamine (didodecanoyl, n-C12:0) -> 2-Acyl-sn-glycero-3-phosphoethanolamine (n-C12:0) + Dodecanoate (n-C12:0) + H+ | periplasm | - | - | -
Phospholipase A1 (phosphatidylethanolamine, n-C14:0) (periplasm) | H2O + Phosphatidylethanolamine (ditetradecanoyl, n-C14:0) -> 2-Acyl-sn-glycero-3-phosphoethanolamine (n-C14:0) + H+ + Tetradecanoate (n-C14:0) | periplasm | - | - | -
Phospholipase A1 (phosphatidylethanolamine, n-C14:1) (periplasm) | H2O + Phosphatidylethanolamine (ditetradec-7-enoyl, n-C14:1) -> 2-Acyl-sn-glycero-3-phosphoethanolamine (n-C14:1) + H+ + Tetradecenoate (n-C14:1) | periplasm | - | - | -
Phospholipase A1 (phosphatidylethanolamine, n-C16:0) (periplasm) | H2O + Phosphatidylethanolamine (dihexadecanoyl, n-C16:0) -> 2-Acyl-sn-glycero-3-phosphoethanolamine (n-C16:0) + H+ + Hexadecanoate (n-C16:0) | periplasm | 3.1.1.32 | - | -
Phospholipase A1 (phosphatidylethanolamine, n-C16:1) (periplasm) | H2O + Phosphatidylethanolamine (dihexadec-9enoyl, n-C16:1) -> 2-Acyl-sn-glycero-3-phosphoethanolamine (n-C16:1) + H+ + Hexadecenoate (n-C16:1) | periplasm | - | - | -
Phospholipase A1 (phosphatidylethanolamine, n-C18:0) (periplasm) | H2O + Phosphatidylethanolamine (dioctadecanoyl, n-C18:0) -> 2-Acyl-sn-glycero-3-phosphoethanolamine (n-C18:0) + H+ + Octadecanoate (n-C18:0) | periplasm | 3.1.1.32 | - | -
Phospholipase A1 (phosphatidylethanolamine, n-C18:1) (periplasm) | H2O + Phosphatidylethanolamine (dioctadec-11-enoyl, n-C18:1) -> 2-Acyl-sn-glycero-3-phosphoethanolamine (n-C18:1) + H+ + Octadecenoate (n-C18:1) | periplasm | - | - | -
Phospholipase A1 (phosphatidylglycerol, n-C12:0) (periplasm) | H2O + Phosphatidylglycerol (didodecanoyl, n-C12:0) -> 2-Acyl-sn-glycero-3-phosphoglycerol (n-C12:0) + Dodecanoate (n-C12:0) + H+ | periplasm | - | - | -
Phospholipase A1 (phosphatidylglycerol, n-C14:0) (periplasm) | H2O + Phosphatidylglycerol (ditetradecanoyl, n-C14:0) -> 2-Acyl-sn-glycero-3-phosphoglycerol (n-C14:0) + H+ + Tetradecanoate (n-C14:0) | periplasm | - | - | -
Phospholipase A1 (phosphatidylglycerol, n-C14:1) (periplasm) | H2O + Phosphatidylglycerol (ditetradec-7-enoyl, n-C14:1) -> 2-Acyl-sn-glycero-3-phosphoglycerol (n-C14:1) + H+ + Tetradecenoate (n-C14:1) | periplasm | - | - | -
Phospholipase A1 (phosphatidylglycerol, n-C16:1) (periplasm) | H2O + Phosphatidylglycerol (dihexadec-9-enoyl, n-C16:1) -> 2-Acyl-sn-glycero-3-phosphoglycerol (n-C16:1) + H+ + Hexadecenoate (n-C16:1) | periplasm | - | - | -
Phospholipase A1 (phosphatidylglycerol, n-C18:0) (periplasm) | H2O + Phosphatidylglycerol (dioctadecanoyl, n-C18:0) -> 2-Acyl-sn-glycero-3-phosphoglycerol (n-C18:0) + H+ + Octadecanoate (n-C18:0) | periplasm | - | - | -
Phospholipase A1 (phosphatidylglycerol, n-C18:1) (periplasm) | H2O + Phosphatidylglycerol (dioctadec-11-enoyl, n-C18:1) -> 2-Acyl-sn-glycero-3-phosphoglycerol (n-C18:1) + H+ + Octadecenoate (n-C18:1) | periplasm | - | - | -
CDP-Diacylglycerol pyrophostatase (C16:0, C19:0) | H2O + Cdp diacylglycerol (C16:0, C19:0) -> CMP + 2 H+ + 1,2-sn-glycerol 3-phosphate | cytosol | - | - | -
CDP-diacylglycerol synthetase (C16:0, C19:0) | CTP + H+ + 1,2-sn-glycerol 3-phosphate -> Diphosphate + Cdp diacylglycerol (C16:0, C19:0) | cytosol | - | WP_009153045.1 | -
CDAPPA190 | H2O + Cdp diacylglycerol (C19:0, C19:0) -> CMP + 2 H+ + 1,2-sn-glycerol 3-phosphate | cytosol | - | - | -
DASYN190190 | CTP + H+ + 1,2-sn-glycerol 3-phosphate -> Diphosphate + Cdp diacylglycerol (C19:0, C19:0) | cytosol | - | WP_009153045.1 | -

Genes: WP_083840828.1, WP_009153829.1, WP_009155047.1, WP_009155449.1, WP_040926145.1, WP_009155911.1, WP_009152212.1, WP_009153045.1, WP_009152043.1, WP_009152953.1, WP_009156268.1, WP_085977910.1, WP_009154488.1, WP_009155647.1, WP_009157090.1, WP_009157195.1, WP_009153793.1, WP_009154397.1, WP_009156359.1, WP_009156360.1

Subsystem: Glycerophospholipid metabolism